Pathway: Biotin metabolism - Streptomyces clavuligerus
KEGG pathway sclf00780
Organism: Streptomyces clavuligerus (Prokaryotes > Bacteria > Actinomycetota > Streptomyces)
Genes are placed on KEGG's reference pathway by orthology. The organism may not use every step.
Class: Metabolism > Metabolism of cofactors and vitamins

[Biotin biosynthesis, pimeloyl-ACP/CoA => biotin (module M00123, complete in this genome)]
1. Pimeloyl-[acyl-carrier protein] => 8-Amino-7-oxononanoate. Pimeloyl-[acyl-carrier protein] + L-Alanine <=> 8-Amino-7-oxononanoate + Acyl-carrier protein + CO2 (R10124, EC 2.3.1.47). Catalysed by 8-amino-7-oxononanoate synthase: BB341_25240.
2. New starting compound: Pimeloyl-CoA => 8-Amino-7-oxononanoate. Pimeloyl-CoA + L-Alanine <=> 8-Amino-7-oxononanoate + CoA + CO2 (R03210, EC 2.3.1.47). Catalysed by 8-amino-7-oxononanoate synthase: BB341_25240.
3. 8-Amino-7-oxononanoate => 7,8-Diaminononanoate. S-Adenosyl-L-methionine + 8-Amino-7-oxononanoate <=> S-Adenosyl-4-methylthio-2-oxobutanoate + 7,8-Diaminononanoate (R03231, EC 2.6.1.62). Catalysed by adenosylmethionine---8-amino-7-oxononanoate aminotransferase: BB341_25230.
4. 7,8-Diaminononanoate => Dethiobiotin. ATP + 7,8-Diaminononanoate + CO2 <=> ADP + Orthophosphate + Dethiobiotin (R03182, EC 6.3.3.3). Catalysed by dethiobiotin synthetase: BB341_25225.
5. Dethiobiotin => Biotin. Dethiobiotin + Sulfur donor + 2 S-Adenosyl-L-methionine + 2 e- + 2 H+ <=> Biotin + 2 L-Methionine + 2 5'-Deoxyadenosine (R01078, EC 2.8.1.6). Catalysed by biotin synthase: BB341_25235.

[Further reactions]
- Malonyl-[acp] methyl ester => 3-Ketoglutaryl-[acp] methyl ester. Malonyl-[acp] methyl ester + Malonyl-[acyl-carrier protein] <=> 3-Ketoglutaryl-[acp] methyl ester + CO2 + Acyl-carrier protein (R10115, EC 2.3.1.179). Catalysed by 3-oxoacyl-[acyl-carrier-protein] synthase II: BB341_20125.
- 3-Ketoglutaryl-[acp] methyl ester => 3-Hydroxyglutaryl-[acp] methyl ester. 3-Ketoglutaryl-[acp] methyl ester + NADPH + H+ <=> 3-Hydroxyglutaryl-[acp] methyl ester + NADP+ (R10116, EC 1.1.1.100). Catalysed by 3-oxoacyl-[acyl-carrier protein] reductase: BB341_22775, BB341_22865, BB341_24970, BB341_25130, BB341_29780, BB341_21955, BB341_05670, BB341_28350.
- Glutaryl-[acp] methyl ester => 3-Ketopimeloyl-[acp] methyl ester. Glutaryl-[acp] methyl ester + Malonyl-[acyl-carrier protein] <=> 3-Ketopimeloyl-[acp] methyl ester + CO2 + Acyl-carrier protein (R10119, EC 2.3.1.179). Catalysed by 3-oxoacyl-[acyl-carrier-protein] synthase II: BB341_20125.
- 3-Ketopimeloyl-[acp] methyl ester => 3-Hydroxypimeloyl-[acp] methyl ester. 3-Ketopimeloyl-[acp] methyl ester + NADPH + H+ <=> 3-Hydroxypimeloyl-[acp] methyl ester + NADP+ (R10120, EC 1.1.1.100). Catalysed by 3-oxoacyl-[acyl-carrier protein] reductase: BB341_22775, BB341_22865, BB341_24970, BB341_25130, BB341_29780, BB341_21955, BB341_05670, BB341_28350.
- 8-Amino-7-(carboxyamino)nonanoate => Dethiobiotin. 8-Amino-7-(carboxyamino)nonanoate + ATP <=> Dethiobiotin + ADP + Orthophosphate (R12934, EC 6.3.3.3). Catalysed by dethiobiotin synthetase: BB341_25225.
- Biotin => Biotinyl-5'-AMP. ATP + Biotin <=> Diphosphate + Biotinyl-5'-AMP (R01074, EC 6.3.4.15). Catalysed by BirA family transcriptional regulator, biotin operon repressor / biotin---[acetyl-CoA-carboxylase] ligase: BB341_09540.
- Biotinyl-5'-AMP => Holo-[carboxylase]. Biotinyl-5'-AMP + Apo-[carboxylase] <=> AMP + Holo-[carboxylase] (R05145, EC 6.3.4.15). Catalysed by BirA family transcriptional regulator, biotin operon repressor / biotin---[acetyl-CoA-carboxylase] ligase: BB341_09540.

[Modules complete in this genome]
- Biotin biosynthesis, pimeloyl-ACP/CoA => biotin (M00123)
